FAD biosynthesis in Nyctibius bracteatus

Class: Cofactor biosynthesis. Proteins placed by automatic annotation (unreviewed entries).

Sub-pathway: FAD from FMN
Step 1 of 1: FAD synthase (EC 2.7.7.2). Genes: Flad1 (NYCBRA_R10077, A0A7K8TIR7)
  FMN + ATP + H(+) = FAD + diphosphate [RHEA:17237]
